Organism: Desulfuromonas soudanensis. Proteins placed by automatic annotation (unreviewed entries).

Member: molybdopterin adenylyltransferase (EC 2.7.7.75). Genes: moaB (DSOUD_2383, A0A0M5ILA8)
  molybdopterin + ATP + H(+) = adenylyl-molybdopterin + diphosphate [RHEA:31331]
Member: molybdopterin molybdotransferase (EC 2.10.1.1). Genes: moeA (DSOUD_1069, A0A0M4CVQ0), DSOUD_0593 (A0A0M4DFR9)
  adenylyl-molybdopterin + molybdate = Mo-molybdopterin + AMP + H(+) [RHEA:35047]
Member: GTP 3',8-cyclase (EC 4.1.99.22). Genes: moaA (DSOUD_3356, A0A0M4DKJ6)
  GTP + AH2 + S-adenosyl-L-methionine = (8S)-3',8-cyclo-7,8-dihydroguanosine 5'-triphosphate + 5'-deoxyadenosine + L-methionine + A + H(+) [RHEA:49576]
Member: cyclic pyranopterin monophosphate synthase (EC 4.6.1.17). Genes: moaC (DSOUD_3349, A0A0M5IUK9)
  (8S)-3',8-cyclo-7,8-dihydroguanosine 5'-triphosphate = cyclic pyranopterin phosphate + diphosphate [RHEA:49580]

Pathway: molybdopterin biosynthesis (cofactor biosynthesis) in Desulfuromonas soudanensis.
